Tmem98
Organism: Mus musculus (translated from human by orthology)
Evidence: text mining, prediction, high-throughput screens or automatic expansion of pathway diagrams; not curated as such by hand
Identifier: Q91X86
Protein name: Transmembrane protein 98

Text-mined or predicted regulation:
- Transcription factors without a cited paper, each regulates transcription of Tmem98: Cebpa, Ctcf, E2f1, Egr1, Hnf4a, Sox2, Znf263 [PAZAR, DoRothEA confidence D]; Foxa1 [HOCOMOCO, PAZAR, DoRothEA confidence C]